Reactions with no subsystem in Neisseria elongata subsp glycolytica ATCC 29315
Subsystem of AGORA2 Neisseria elongata subsp glycolytica ATCC 29315, a genome-scale metabolic model of Neisseria elongata subsp glycolytica ATCC 29315, version 2.01. It holds 1 reaction.

1. biomass377
   0.0030965 10-Formyltetrahydrofolate + 0.0030965 2-Demethylmenaquinone 8 + 0.0030965 5-Methyltetrahydrofolate + 0.0030965 acyl carrier protein + 0.025011 Peptidoglycan polymer (n subunits) + 0.0030965 Adenosylcobalamin + 0.42793 L-alanine + 0.0030965 S-Adenosyl-L-methionine + 0.2467 L-arginine + 0.20083 L-asparagine + 0.20083 L-aspartate + 40.1102 ATP + 0.0030965 calcium(2+) + 0.0030965 Chloride + 0.010648 cardiolipin (tetraoctadecanoyl, n-C18:0) + 0.010648 cardiolipin (14-methyl-hexadecanoyl, anteiso-C17) + 0.010648 cardiolipin (15-methyl-hexadecanoyl, iso-C17) + 0.0030965 CoA + 0.0030965 Co2+ + 0.025011 core oligosaccharide lipid A + 0.084104 CTP + 0.0030965 Cu2+ + 0.076146 L-cysteine + 0.014843 dATP + 0.017197 dCTP + 0.017197 dGTP + DNA replication + 0.02504 dTDP-L-rhamnose + 0.014843 dTTP + 0.0030965 FAD + 0.0030965 Fe2+ + 0.0030965 Fe3+ + 0.21909 L-glutamine + 0.21909 L-glutamate + 0.50987 Glycine + 0.0030965 Reduced glutathione + 0.13541 GTP + 35.5403 H2O + 0.079264 L-histidine + 0.2418 L-isoleucine + 0.0030965 potassium + 0.02504 KDO(2)-lipid IV(A) with laurate + 0.37539 L-leucine + 0.28544 L-lysine + 0.1278 L-methionine + 0.0030965 magnesium + 0.0030965 Mn2+ + 0.0030965 Menaquinone 8 + 0.0030965 NAD+ + 0.0030965 NADP+ + 0.010648 phosphatidylethanolamine (dioctadecanoyl, n-C18:0) + 0.010648 Phosphatidylethanolamine (14-methyl-hexadecanoyl, anteiso-C17) + 0.010648 Phosphatidylethanolamine (15-methyl-hexadecanoyl, iso-C17) + 0.010648 Phosphatidylglycerol (dioctadecanoyl, n-C18:0) + 0.010648 Phosphatidylglycerol (14-methyl-hexadecanoyl, anteiso-C17) + 0.010648 Phosphatidylglycerol (15-methyl-hexadecanoyl, iso-C17) + 0.15452 L-phenylalanine + 0.0030965 Protoheme + 0.18435 L-proline + Protein biosynthesis + 0.0030965 Putrescine + 0.0030965 Pyridoxal 5-phosphate + 0.0030965 Ubiquinone-8 + 0.0030965 Riboflavin + RNA transcription + 0.17946 L-serine + 0.0030965 Siroheme + 0.0030965 sulfate + 0.0030965 Spermidine + 0.0030965 5,6,7,8-Tetrahydrofolate + 0.0030965 Thiamine diphosphate + 0.21107 L-threonine + 0.047202 L-tryptophan + 0.12068 L-tyrosine + 0.025011 Undecaprenyl diphosphate + 0.090832 UTP + 0.35223 L-valine + 0.0030965 Zinc → 0.025011 Peptidoglycan polymer (n-1 subunits) + 40 ADP + 0.0030965 apoprotein + Produced biomass + 0.0030965 Cobinamide + 0.0030965 5,6-Dimethylbenzimidazole + 40 H+ + 39.9969 phosphate + 0.4846 Diphosphate  (cytoplasm)